Organism: Lysobacter spongiicola DSM 21749. Proteins placed by automatic annotation (unreviewed entries).

Sub-pathway: 1-deoxy-D-xylulose 5-phosphate from D-glyceraldehyde 3-phosphate and pyruvate
Step 1 of 1: 1-deoxy-D-xylulose-5-phosphate synthase (EC 2.2.1.7). Genes: dxs (SAMN02745674_01021, A0A1T4P2A1)
  D-glyceraldehyde 3-phosphate + pyruvate + H(+) = 1-deoxy-D-xylulose 5-phosphate + CO2 [RHEA:12605]

Pathway: 1-deoxy-D-xylulose 5-phosphate biosynthesis (metabolic intermediate biosynthesis) in Lysobacter spongiicola DSM 21749.
